Pyruvate fermentation in Ruminiclostridium papyrosolvens DSM 2782

Class: Fermentation. Proteins placed by automatic annotation (unreviewed entries).

Sub-pathway: formate from pyruvate
Step 1 of 1: formate C-acetyltransferase (EC 2.3.1.54). Genes: Cpap_4242 (F1T8K0), Cpap_2708 (F1TCA7)
  formate + acetyl-CoA = pyruvate + CoA [RHEA:11844]
